EMBL GEMs Crinalium epipsammum PCC 9333, a genome-scale metabolic model of Crinalium epipsammum PCC 9333: subsystems with one or two reactions
The model file names no subsystems; reactions are grouped by the subsystem or pathway that their identifiers have in BiGG, VMH, KEGG or MetaCyc, so a group may be only a fragment of its pathway.

1. 3 Hydroxyacyl ACPCoA Transacylase
   (R)-3-Hydroxydodecanoyl-[acyl-carrier protein] + CoA <=> Acyl carrier protein + (R)-3-Hydroxydodecanoyl-CoA  (cytosol)
2. R  Hydroxyacyl CoANADP oxidoreductase
   3-Oxododecanoyl-CoA + H+ + NADPH <=> NADP+ + (R)-3-Hydroxydodecanoyl-CoA  (cytosol)
   Genes: WP_015179947.1
Subsystem: PHAs Metabolism

1. Acetolactate decarboxylase, EC 4.1.1.5
   (S)-2-Acetolactate + H+ => CO2 + R Acetoin  (cytosol)
Subsystem: Carbohydrate Metabolism

1. Deoxycytidine kinase, EC 2.7.1.145, 2.7.1.213, 2.7.1.74
   ATP + Deoxycytidine => ADP + DCMP + H+  (cytosol)
2. Uricase, EC 1.7.3.3
   2 H2O + O2 + Urate => Allantoin + CO2 + Hydrogen peroxide  (cytosol)
Subsystem: Nucleotides and nucleic acids

1. 4 amino 5 hydroxymethyl 2 methylpyrimidine synthetase
   5-amino-1-(5-phospho-D-ribosyl)imidazole + 2 H+ => 4-Amino-5-hydroxymethyl-2-methylpyrimidine + Glycolaldehyde + Phosphate  (cytosol)
   Genes: WP_015205317.1
Subsystem: Thiamine metabolism

1. Phosphoribosylaminoimidazole carboxylase, EC 4.1.1.21
   5-amino-1-(5-phospho-D-ribosyl)imidazole + CO2 <=> 5-amino-1-(5-phospho-D-ribosyl)imidazole-4-carboxylate + H+  (cytosol)
   Genes: WP_015205101.1 and WP_041226936.1
Subsystem: IMP Biosynthesis

1. Alcohol dehydrogenase  glycerol  NADP, EC 1.1.1.72
   D-Glyceraldehyde + H+ + NADPH => Glycerol + NADP+  (cytosol)
   Genes: WP_015204843.1
2. D-Glyceraldehyde dehydrogenase, EC 1.2.1.3
   D-Glyceraldehyde + H2O + NAD+ => (R)-Glycerate + 2 H+ + NADH  (cytosol)
   Genes: WP_015203433.1
Subsystem: Glycerolipid metabolism

1. Peroxidase (multiple substrates), EC 1.11.1.7
   Hydrogen peroxide + Methanol => Formaldehyde + 2 H2O  (cytosol)
   Genes: WP_015203166.1
2. Aldehyde dehydrogenase  formaldehyde  NAD, EC 1.2.1.46
   Formaldehyde + H2O + NAD+ => Formate + 2 H+ + NADH  (cytosol)
   Genes: WP_015202447.1
Subsystem: Redox Metabolism

1. Aldehyde dehydrogenase (indole-3-acetaldehyde, NAD), EC 1.2.1.3
   H2O + NAD+ + Indole 3 acetaldehyde => 2 H+ + NADH + Indole 3 acetate  (cytosol)
   Genes: WP_015203433.1
2. Tryptophan transaminase, EC 2.6.1.27
   2-Oxoglutarate + L-Tryptophan <=> L-Glutamate + Indolepyruvate  (cytosol)
   Genes: WP_015201835.1
Subsystem: Tryptophan metabolism

1. S-adenosylmethione:2-demthylmenaquinone methyltransferase (menaquinone 8)
   2-Demethylmenaquinone 8 + S-Adenosyl-L-methionine + H+ => S-Adenosyl-L-homocysteine + Menaquinol 8  (cytosol)
   Genes: WP_041226419.1
Subsystem: Ubiquinone Biosynthesis

1. Cyanate transport via proton symport
   Cyanate [extracellular space] + H+ [extracellular space] => Cyanate [cytosol] + H+ [cytosol]
2. D-galactarte transport via proton symport, reversible
   D-Galactarate [extracellular space] + H+ [extracellular space] <=> D-Galactarate [cytosol] + H+ [cytosol]
Subsystem: Putative Transporters

1. Cyanophycinase
   2 H2O + Cyanophycin (multi-Larginyl-poli [L--aspartic acid]) polimer (n+2) => L-Arginine + L-Aspartate + Cyanophycin (multi-Larginyl-poli [L--aspartic acid]) polimer (n)  (cytosol)
   Genes: WP_015203254.1
2. Cyanophycin sinthetase
   L-Arginine + L-Aspartate + 2 ATP + Cyanophycin (multi-Larginyl-poli [L--aspartic acid]) polimer (n) => 2 ADP + 2 H+ + 2 Phosphate + Cyanophycin (multi-Larginyl-poli [L--aspartic acid]) polimer (n+2)  (cytosol)
   Genes: WP_015203253.1
Subsystem: cyanophycin metabolism

1. DCMP deaminase, EC 3.5.4.12
   DCMP + H+ + H2O <=> DUMP + Ammonium  (cytosol)
   Genes: WP_015205507.1
2. Pyruvate kinase(5), EC 2.7.1.40
   H+ + IDP + Phosphoenolpyruvate => ITP + Pyruvate  (cytosol)
   Genes: WP_015202397.1
Subsystem: Pyrimidine metabolism

1. Dihydroneopterin aldolase
   Dihydroneopterin => Glycolaldehyde + 2 Amino 4 hydroxy 6 hydroxymethyl 7 8 dihydropteridine  (cytosol)
   Genes: WP_015202140.1
Subsystem: Folate biosynthesis

1. Decaprenyl synthase, EC 2.5.1.91
   Farnesyl diphosphate + 7 Isopentenyl diphosphate => 7 Diphosphate + All trans Decaprenyl diphosphate  (cytosol)
   Genes: WP_015201316.1
2. Undecaprenyl-diphosphate synthase
   Isopentenyl diphosphate + All trans Decaprenyl diphosphate => Diphosphate + Undecaprenyl diphosphate  (cytosol)
   Genes: WP_015201316.1
Subsystem: Polyprenyl Metabolism

1. FAO10
   ATP + 9 CoA + 7 FAD + 8 H2O + 8 NAD+ + Octadecenoate (n-C18:1) => 9 Acetyl-CoA + AMP + 7 FADH2 + 8 H+ + 8 NADH + Diphosphate  (cytosol)
Subsystem: Fatty Acid Metabolism

1. Quinon:iron(III) oxidoreductase
   2 Fe3+ [extracellular space] + Ubiquinol [cytosol] => 2 Fe2+ [extracellular space] + 2 H+ [extracellular space] + Ubiquinone [cytosol]
2. NADH dehydrogenase
   3 H+ [cytosol] + NADH [cytosol] + Ubiquinone [cytosol] => NAD+ [cytosol] + 2 H+ [extracellular space] + Ubiquinol [cytosol]
   Genes: WP_015205029.1
Subsystem: Energy Metabolism

1. Ferredoxin---NADP+ reductase, EC 1.18.1.2
   H+ + NADP+ + 2 Reduced ferredoxin <=> NADPH + 2 Oxidized ferredoxin  (cytosol)
2. Mehler reaction, EC 1.6.3.2
   H+ + NADPH + 0.5 O2 => H2O + NADP+  (cytosol)
   Genes: WP_015202985.1 or WP_015202987.1
Subsystem: Photosynthesis

1. Glyoxalate carboligase, EC 4.1.1.47
   2 Glyoxylate + H+ => 2-Hydroxy-3-oxopropanoate + CO2  (cytosol)
   Genes: WP_015201333.1 and WP_015204074.1 and WP_015205120.1
2. Glycerate kinase, EC 2.7.1.31
   ATP + (R)-Glycerate => 3-Phospho-D-glycerate + ADP + H+  (cytosol)
   Genes: WP_015204100.1
Subsystem: Glyoxylate Metabolism

1. Glutathione hydralase (periplasmic), EC 3.4.19, 3.4.19.13
   Reduced glutathione + H2O => Cys-Gly + L-Glutamate  (cytosol)
   Genes: WP_015201379.1
2. 5-Oxoproline amidohydrolase (ATP-hydrolysing) (ir), EC 3.5.2.9
   ATP + 2 H2O + 5-Oxoproline => ADP + L-Glutamate + H+ + Phosphate  (cytosol)
   Genes: WP_015205485.1 or WP_015205486.1
Subsystem: Glutathione metabolism

1. HSDx, EC 1.1.1.3
   L-Homoserine + NAD+ <=> L-Aspartate 4-semialdehyde + H+ + NADH  (cytosol)
   Genes: WP_015203999.1
Subsystem: Glycine, serine, alanine, and threonine metabolism

1. Inositol 2-dehydrogenase, EC 1.1.1.18
   Myo-Inositol + NAD+ => H+ + NADH + 2-Inosose  (cytosol)
   Genes: WP_015205305.1
2. Ribulose-bisphosphate carboxylase, EC 4.1.1.39
   CO2 + H2O + D-Ribulose 1,5-bisphosphate => 2 3-Phospho-D-glycerate + 2 H+  (cytosol)
   Genes: WP_015205058.1 and WP_015205060.1
Subsystem: Central Metabolism

1. Lactate dehydrogenase
   Menaquinol 8 + 2 Pyruvate + Dihydrolipoyl carrier protein LarG <=> 2 D-Lactate + Menaquinone 8 + Lipoyl carrier protein LarG  (cytosol)
Subsystem: Anaplerotic Pathway

1. Alpha glucosidase, EC 3.2.1.20
   H2O + Maltose => 2 D-Glucose  (cytosol)
   Genes: WP_015205035.1
2. Maltose phosphorylase, EC 2.4.1.8
   Maltose + Phosphate => D-Glucose + Beta D Glucose 1 phosphate  (cytosol)
   Genes: WP_015202345.1
Subsystem: Starch and sucrose metabolism

1. Myo Inositol 1 phosphate synthase, EC 5.5.1.4
   D-Glucose 6-phosphate => 1D-myo-Inositol 1-phosphate  (cytosol)
   Genes: WP_015204074.1
Subsystem: Inositol phosphate metabolism

1. NADH dehydrogenase  Menaquinone 7  no proton
   H+ + NADH + Menaquinone 7 => NAD+ + Menaquinol 7  (cytosol)
   Genes: WP_015202396.1
2. Nitrate reductase
   2 H+ [cytosol] + Nitrate [cytosol] + Menaquinol 7 [cytosol] => H2O [cytosol] + Nitrite [cytosol] + 2 H+ [extracellular space] + Menaquinone 7 [cytosol]
Subsystem: Membrane bioenergetics

1. Nicotinate-mononucleotide adenylyltransferase, EC 6.3.5.1
   ATP + Deamino-NAD+ + L-Glutamine + H2O => AMP + L-Glutamate + H+ + NAD+ + Diphosphate  (cytosol)
   Genes: WP_015205354.1
2. Nicotinamide ribonucleotide phosphohydrolase, EC 3.1.3.5
   H2O + NMN => Phosphate + N Ribosylnicotinamide C11H15N2O5  (cytosol)
Subsystem: NAD Metabolism

1. NAPRTase, EC 2.4.2.11
   H+ + Nicotinate + 5-Phospho-alpha-D-ribose 1-diphosphate => Nicotinate D-ribonucleotide + Diphosphate  (cytosol)
   Genes: WP_015205351.1
Subsystem: Nicotinate and nicotinamide metabolism

1. Nucleoside diphosphate kinase  ATPIDP, EC 2.7.4.6
   ATP + IDP => ADP + ITP  (cytosol)
   Genes: WP_041226544.1
Subsystem: Purine metabolism

1. Nucleoside-triphosphatase (ATP), EC 3.6.4.9
   ATP + H2O => ADP + H+ + Phosphate  (cytosol)
   Genes: WP_015202638.1 or WP_015203255.1 or WP_015203842.1 or WP_015204744.1
2. ATP maintenance requirement, EC 3.6.1.15, 3.6.1.3, 3.6.1.5
   ATP + H2O => ADP + H+ + Phosphate  (cytosol)
   Genes: none (spontaneous)
Subsystem: Biomass and maintenance functions

1. Oxalate decarboxylase, EC 4.1.1.2
   H+ + Oxalate => CO2 + Formate  (cytosol)
   Genes: WP_015201569.1
Subsystem: Photorespiration/Glyoxylate Degredation

1. Pyruvate dehydrogenase (lipoamide), EC 1.2.4.1
   H+ + Pyruvate + Lipoamide => CO2 + S-Acetyldihydrolipoamide  (cytosol)
   Genes: WP_015202431.1
2. Pyruvate dehydrogenase (dihydrolipoamide) reversible, EC 2.3.1.12
   CoA + S-Acetyldihydrolipoamide <=> Acetyl-CoA + Dihydrolipoamide  (cytosol)
   Genes: WP_015205127.1
Subsystem: Gluconeogenesis

1. Pyruvate dehydrogenase (dihydrolipoamide dehydrogenase) reversible, EC 1.8.1.4
   NAD+ + Dihydrolipoamide => H+ + NADH + Lipoamide  (cytosol)
   Genes: WP_015204501.1
Subsystem: TCA cycle

1. B phosphoglucomutase, EC 5.4.2.6
   Beta D glucose 6 phosphate <=> Beta D Glucose 1 phosphate  (cytosol)
   Genes: WP_015205154.1
Subsystem: Carbohydrates and related molecules

1. Polyphosphate kinase
   ATP + Diphosphate => ADP + Inorganic triphosphate  (cytosol)
   Genes: WP_015201868.1 or WP_015202328.1
2. Polyphosphate kinase
   ATP + Phosphate => ADP + Diphosphate  (cytosol)
   Genes: WP_015201868.1
Subsystem: Respiration

1. Phosphoribulokinase, EC 2.7.1.19
   ATP + D-Ribulose 5-phosphate => ADP + H+ + D-Ribulose 1,5-bisphosphate  (cytosol)
   Genes: WP_015202662.1
Subsystem: Calvin cycle/Pentose phosphate pathway

1. Pyridoxine oxidase, EC 1.4.3.5
   O2 + Pyridoxine => Hydrogen peroxide + Pyridoxal  (cytosol)
   Genes: WP_015203805.1 or WP_015204544.1 or WP_015205393.1
Subsystem: Vitamin B6 metabolism

1. Pyridoxal oxidase, EC 1.4.3.5
   2 Hydrogen peroxide + Pyridoxamine => 2 H2O + Ammonium + 0.5 O2 + Pyridoxal  (cytosol)
   Genes: WP_015203805.1
Subsystem: Pyridoxine Metabolism

1. Ribulose-bisphosphate carboxylase, EC 4.1.1.39
   O2 + D-Ribulose 1,5-bisphosphate => 2-Phosphoglycolate + 3-Phospho-D-glycerate + 2 H+  (cytosol)
   Genes: WP_015205058.1 and WP_015205060.1
Subsystem: Carbon fixation

1. Sulfate adenylyltransferase, EC 2.7.7.4
   ATP + H+ + Sulfate => Adenosine 5'-phosphosulfate + Diphosphate  (cytosol)
   Genes: WP_015205400.1
Subsystem: Nucleotides

1. D sorbitol transport in via proton symport
   H+ [extracellular space] + D-Sorbitol [extracellular space] => H+ [cytosol] + D-Sorbitol [cytosol]
   Genes: WP_015204847.1
Subsystem: Secondary transporters

1. SHCHF2
   Fe2+ + Sirohydrochlorin 2 => 2 H+ + Siroheme  (cytosol)
   Genes: WP_015201208.1
Subsystem: Cofactor Metabolism

1. Sucrose phosphate synthase, EC 2.4.1.14
   D-Fructose 6-phosphate + UDPglucose => H+ + Sucrose 6-phosphate + UDP  (cytosol)
   Genes: WP_015203899.1
2. Sucrose-phosphate phosphatase, EC 3.1.3.24
   H2O + Sucrose 6-phosphate => Phosphate + Sucrose  (cytosol)
   Genes: WP_015202963.1
Subsystem: Glycogen and sucrose metabolism

1. Ferredoxin-sulfite reductase, EC 1.8.7.1
   8 H+ + Sulfite + 6 Reduced ferredoxin => 3 H2O + Hydrogen sulfide + 6 Oxidized ferredoxin  (cytosol)
   Genes: WP_015203755.1
Subsystem: Sulfur Cysteine and methionine metabolism

1. DTDP-4-dehydrorhamnose reductase, EC 1.1.1.133
   DTDP-L-rhamnose + NADP+ <=> DTDP-4-dehydro-6-deoxy-L-mannose + H+ + NADPH  (cytosol)
   Genes: WP_015204469.1
Subsystem: Lipopolysaccharide biosynthesis

1. Hydrogen peroxide reductase (thioredoxin), EC 1.11.1.16
   Hydrogen peroxide + Reduced thioredoxin => 2 H2O + Oxidized thioredoxin  (cytosol)
   Genes: WP_015204764.1 and WP_015204950.1
Subsystem: Cofactor and Prosthetic Group Metabolism

1. UDP-N-acetyl-D-glucosamine 2-epimerase (Hydrolysis), EC 5.1.3.7
   H2O + UDP-N-acetyl-D-glucosamine => N-Acetyl-D-mannosamine + H+ + UDP  (cytosol)
   Genes: WP_015203080.1
Subsystem: Aminosugar metabolism

1. Urease, EC 3.5.1.5
   2 H+ + H2O + Urea => CO2 + 2 Ammonium  (cytosol)
   Genes: WP_015203511.1 and WP_015203512.1 and WP_015203513.1 and WP_015203514.1 and WP_015203515.1 and WP_015203516.1 and WP_015203517.1
Subsystem: UREA CYCLE

1. Urea transport via ABC system (periplasm)
   ATP [cytosol] + H2O [cytosol] + Urea [periplasm] => ADP [cytosol] + H+ [cytosol] + Phosphate [cytosol] + Urea [cytosol]
   Genes: WP_015202224.1 and WP_015203523.1 and WP_015203524.1 and WP_015203526.1 and WP_041226621.1
Subsystem: Transport, ABC system